Pathway: Glycosphingolipid biosynthesis - ganglio series - Cryptococcus neoformans var. grubii H99
KEGG pathway cng00604
Organism: Cryptococcus neoformans var. grubii H99 (Eukaryotes > Fungi > Basidiomycetes > Tremellomycetes)
The steps and any description are KEGG's general ones. This genome's genes are matched to them by orthology.
Only part of this genome's gene assignments is listed here.
Class: Metabolism > Glycan biosynthesis and metabolism

Reactions:
- GM2 => GM3. GM2 + H2O <=> GM3 + N-Acetyl-D-galactosamine (R06004, EC 3.2.1.52). Catalysed by hexosaminidase: CNAG_06659.
